Mannan Metabolism in Sphingomonas hengshuiensis WHSC 8
Subsystem of EMBL GEMs Sphingomonas hengshuiensis WHSC 8, a genome-scale metabolic model of Sphingomonas hengshuiensis WHSC 8. It holds 3 reactions and 1 gene.
The model file names no subsystems; reactions are grouped by the subsystem or pathway that their identifiers have in BiGG, VMH, KEGG or MetaCyc, so a group may be only a fragment of its pathway.

1. Hydrolysis of galactomannan (extracellular) (GALMAN600a_e)
   149 H2O + Galactomannan (n=600 repeat units mannose, alpha-1,4 man) → 150 Galactomannan(n=4 repeat units mannose, alpha-1,4 man)  (extracellular space)
   Genes: WP_044330000.1

2. Hydrolysis of galactomannan (extracellular) (GALMAN600b_e)
   99 H2O + Galactomannan (n=600 repeat units mannose, alpha-1,4 man) → 100 Galactomannan(n=6 repeat units mannose, alpha-1,4 man)  (extracellular space)
   Genes: WP_044330000.1

3. Hydrolysis of galactomannan (extracellular) (GALMAN600c_e)
   124 H2O + Galactomannan (n=600 repeat units mannose, alpha-1,4 man) → 75 Galactomannan(n=4 repeat units mannose, alpha-1,4 man) + 50 Galactomannan(n=6 repeat units mannose, alpha-1,4 man)  (extracellular space)
   Genes: WP_044330000.1